Transport, Outer Membrane Porin in Dickeya dadantii 3937
Subsystem of KBase model GCF_000147055.1, a genome-scale metabolic model of Dickeya dadantii 3937. It holds 3 reactions and 6 genes.
The model file names no subsystems; reactions are grouped by the subsystem or pathway that their identifiers have in BiGG, VMH, KEGG or MetaCyc, so a group may be only a fragment of its pathway.

1. NMN permease (rxn10181_c0)
   Nicotinamide ribonucleotide [extracellular space] ⇌ Nicotinamide ribonucleotide [cytosol]
   Genes: DDA3937_RS06550

2. FE3t4 (rxn05292_c0)
   fe3 [extracellular space] → fe3 [cytosol]
   Genes: DDA3937_RS07130 and DDA3937_RS07125

3. Potassium uptake (rxn05206_c0), EC 1.A.1.-.-
   K+ [extracellular space] ⇌ K+ [cytosol]
   Genes: DDA3937_RS18955 and DDA3937_RS05750 and DDA3937_RS14835

Genes: DDA3937_RS06550, DDA3937_RS07130, DDA3937_RS07125, DDA3937_RS18955, DDA3937_RS05750, DDA3937_RS14835